MapMan bin: Photosynthesis > photophosphorylation > photosystem II > photosynthetic acclimation > non-photochemical quenching (NPQ) > qE/qZ-type quenching
Species: Dioscorea dumetorum
Database: MapMan bin assignment (PLAZA 5.0)
Identifier: 1.1.1.5.3.1
Parent bin: Photosynthesis > photophosphorylation > photosystem II > photosynthetic acclimation > non-photochemical quenching (NPQ)
Child terms with annotated genes: Photosynthesis > photophosphorylation > photosystem II > photosynthetic acclimation > non-photochemical quenching (NPQ) > qE/qZ-type quenching > pH-sensor protein (PsbS) (2); Photosynthesis > photophosphorylation > photosystem II > photosynthetic acclimation > non-photochemical quenching (NPQ) > qE/qZ-type quenching > xanthophyll cycle (7); Photosynthesis > photophosphorylation > photosystem II > photosynthetic acclimation > non-photochemical quenching (NPQ) > qE/qZ-type quenching > regulatory protein (FLAP1) (1); Photosynthesis > photophosphorylation > photosystem II > photosynthetic acclimation > non-photochemical quenching (NPQ) > qE/qZ-type quenching > regulatory protein (DLDG1) (1)

Photosynthesis > photophosphorylation > photosystem II > photosynthetic acclimation > non-photochemical quenching (NPQ) > qE/qZ-type quenching > pH-sensor protein (PsbS) (2):
- DDU556G1013
- DDU494G0013

Photosynthesis > photophosphorylation > photosystem II > photosynthetic acclimation > non-photochemical quenching (NPQ) > qE/qZ-type quenching > xanthophyll cycle (7):
- DDU049G0251
- DDU468G0004
- DDU544G0016
- DDU547G0002
- DDU547G0012
- DDU599G0033
- DDU599G0034

Photosynthesis > photophosphorylation > photosystem II > photosynthetic acclimation > non-photochemical quenching (NPQ) > qE/qZ-type quenching > regulatory protein (FLAP1) (1):
DDU801G0098

Photosynthesis > photophosphorylation > photosystem II > photosynthetic acclimation > non-photochemical quenching (NPQ) > qE/qZ-type quenching > regulatory protein (DLDG1) (1):
DDU424G0019
